A KEGG organism pathway
Organism: Bradyrhizobium lupini (Prokaryotes > Bacteria > Alphaproteobacteria > Bradyrhizobium)
Genes are placed on KEGG's reference pathway by orthology. The organism may not use every step.
Only part of this genome's gene assignments is listed here.

[Reactions]
2-Dehydro-3-deoxy-D-arabino-heptonate 7-phosphate => 3-Dehydroquinate. 2-Dehydro-3-deoxy-D-arabino-heptonate 7-phosphate <=> 3-Dehydroquinate + Orthophosphate (R03083, EC 4.2.3.4). Catalysed by 3-dehydroquinate synthase: aroB (AB3L03_19430).
Shikimate 3-phosphate <=> 5-O-(1-Carboxyvinyl)-3-phosphoshikimate. Phosphoenolpyruvate + Shikimate 3-phosphate <=> Orthophosphate + 5-O-(1-Carboxyvinyl)-3-phosphoshikimate (R03460, EC 2.5.1.19). Catalysed by 3-phosphoshikimate 1-carboxyvinyltransferase: aroA (AB3L03_17115).
5-O-(1-Carboxyvinyl)-3-phosphoshikimate => Chorismate. 5-O-(1-Carboxyvinyl)-3-phosphoshikimate <=> Chorismate + Orthophosphate (R01714, EC 4.2.3.5). Catalysed by chorismate synthase: aroC (AB3L03_08470).
Indoleglycerol phosphate <=> L-Tryptophan. L-Serine + Indoleglycerol phosphate <=> L-Tryptophan + D-Glyceraldehyde 3-phosphate + H2O (R02722, EC 4.2.1.20). Catalysed by tryptophan synthase alpha chain: trpA (AB3L03_17075).
Phenylpyruvate <=> L-Phenylalanine. L-Phenylalanine + 2-Oxoglutarate <=> Phenylpyruvate + L-Glutamate (R00694, EC 2.6.1.9). Catalysed by histidinol-phosphate aminotransferase: hisC (AB3L03_11605), hisC (AB3L03_21405), hisC (AB3L03_27945).
Prephenate <=> 3-(4-Hydroxyphenyl)pyruvate. Prephenate + NAD+ <=> 3-(4-Hydroxyphenyl)pyruvate + CO2 + NADH + H+ (R01728, EC 1.3.1.12). Catalysed by cyclohexadieny/prephenate dehydrogenase: AB3L03_21400.
3-(4-Hydroxyphenyl)pyruvate <=> L-Tyrosine. L-Tyrosine + 2-Oxoglutarate <=> 3-(4-Hydroxyphenyl)pyruvate + L-Glutamate (R00734, EC 2.6.1.9). Catalysed by histidinol-phosphate aminotransferase: hisC.
L-Arogenate => L-Tyrosine. L-Arogenate + NAD+ <=> L-Tyrosine + CO2 + NADH + H+ (R00732, EC 1.3.1.43). Catalysed by cyclohexadieny/prephenate dehydrogenase: AB3L03_21400.
Indoleglycerol phosphate <=> Indole. Indoleglycerol phosphate <=> Indole + D-Glyceraldehyde 3-phosphate (R02340, EC 4.2.1.20). Catalysed by tryptophan synthase alpha chain: trpA.
Indole => L-Tryptophan. L-Serine + Indole <=> L-Tryptophan + H2O (R00674, EC 4.2.1.20). Catalysed by tryptophan synthase alpha chain: trpA.

This pathway is Phenylalanine, tyrosine and tryptophan biosynthesis - Bradyrhizobium lupini.
KEGG pathway blup00400
Class: Metabolism > Amino acid metabolism

[Modules complete in this genome]
Shikimate pathway, phosphoenolpyruvate + erythrose-4P => chorismate (M00022)
